Siroheme biosynthesis in Sphingomonas taxi

Class: Porphyrin-containing compound metabolism. Proteins placed by automatic annotation (unreviewed entries).

Sub-pathway: sirohydrochlorin from precorrin-2
Step 1 of 1: precorrin-2 dehydrogenase (EC 1.3.1.76). Genes: MC45_13320 (A0A097EKZ6)
  precorrin-2 + NAD(+) = sirohydrochlorin + NADH + 2 H(+) [RHEA:15613]

Not placed at a step:
Other members. Genes: MC45_16150 (A0A097EJA0)
